# Amino acid metabolism > amino acid degradation > branched-chain amino acids > branched-chain alpha-keto acid dehydrogenase complex

Organism: Marchantia polymorpha
Source: MapMan bin assignment (MapMan store resource 538)

Amino acid metabolism > amino acid degradation > branched-chain amino acids > branched-chain alpha-keto acid dehydrogenase complex > E1 2-oxoisovalerate dehydrogenase subcomplex (2):
- mapoly0008s0179
- mapoly0027s0073

Amino acid metabolism > amino acid degradation > branched-chain amino acids > branched-chain alpha-keto acid dehydrogenase complex > lipoamide acyltransferase component E2 (1):
- mapoly0127s0040

Amino acid metabolism > amino acid degradation > branched-chain amino acids > branched-chain alpha-keto acid dehydrogenase complex > dihydrolipoamide dehydrogenase component E3 (1):
- mapoly0047s0028

Identifier: 4.6.7.2
Parent bin: Amino acid metabolism > amino acid degradation > branched-chain amino acids
Child terms with annotated genes: Amino acid metabolism > amino acid degradation > branched-chain amino acids > branched-chain alpha-keto acid dehydrogenase complex > E1 2-oxoisovalerate dehydrogenase subcomplex (2); Amino acid metabolism > amino acid degradation > branched-chain amino acids > branched-chain alpha-keto acid dehydrogenase complex > lipoamide acyltransferase component E2 (1); Amino acid metabolism > amino acid degradation > branched-chain amino acids > branched-chain alpha-keto acid dehydrogenase complex > dihydrolipoamide dehydrogenase component E3 (1)
